Pathway: Methane metabolism - Tepidimonas sp. HKU77
KEGG pathway tek00680
Organism: Tepidimonas sp. HKU77 (Prokaryotes > Bacteria > Betaproteobacteria > Tepidimonas)
Genes are placed on KEGG's reference pathway by orthology. The organism may not use every step.
Only part of this genome's gene assignments is listed here.
Class: Metabolism > Energy metabolism

## Reactions
* 2-Phospho-D-glycerate <=> 3-Phospho-D-glycerate (R01518, EC 5.4.2.11). Catalysed by 2,3-bisphosphoglycerate-dependent phosphoglycerate mutase: gpmA (ACPP3B_10070).
